2763661.3 (emmamglass/ProbioticsAndWomensHealth): Nicotinate and nicotinamide metabolism
Organism: Bianquea renquensis
14 reactions and 15 genes.
The model file names no subsystems; reactions are grouped by the subsystem or pathway that their identifiers have in BiGG, VMH, KEGG or MetaCyc, so a group may be only a fragment of its pathway.
The model names genes by KEGG entries, such as tto:Thethe_01281. These are probably homologs, not this organism's own genes.

1. Rxnbwi-19.X (rxn38696_c), EC 2.7.1.23
   ATP + NAD <-> NADP + ADP + H+  (cytosol)
   Genes: tto:Thethe_01281

2. NAD diphosphatase (rxn38181_c), EC 3.6.1.22, 3.6.1.9
   H2O + NAD -> AMP + 2 H+ + Nicotinamide ribonucleotide  (cytosol)
   Genes: hpr:PARA_03980 or apel:CA267_016805

3. Atp:Nicotinamide-Nucleotide Adenylyltransferase, Nucleus (rxn35311_c), EC 2.7.7.1, 2.7.7.18
   Nicotinamide ribonucleotide + ATP <-> NAD + PPi  (cytosol)
   Genes: cle:Clole_2112 or mul:MUL_3692 or cpro:CPRO_05830

4. Nicotinamide ribonucleotide phosphohydrolase (rxn30860_c), EC 3.1.3.5
   H2O + Nicotinamide ribonucleotide <-> Phosphate + N-Ribosylnicotinamide  (cytosol)
   Genes: bih:BIP78_1623 or gpa:GPA_27650

5. N-ribosylnicotinamide ribohydrolase (rxn15165_c), EC 3.2.2.-, 3.2.2.1
   N-Ribosylnicotinamide + H2O -> Nicotinamide + beta-D-Ribofuranose + H+  (cytosol)
   Genes: pow:IJ21_15930

6. Nicotinamidase (rxn38280_c), EC 3.5.1.19, 3.5.1.4
   H2O + Nicotinamide <-> NH3 + Niacin  (cytosol)
   Genes: afg:AFULGI_00024210

7. Nicotinate Phosphoribosyltransferase (rxn31946_c), EC 2.4.2.11
   PPi + Nicotinate ribonucleotide <-> Niacin + PRPP  (cytosol)
   Genes: aaxa:NCTC10138_01451 or cct:CC1_05790

8. Nicotinate D-ribonucleoside:orthophosphate ribosyltransferase (rxn01647_c), EC 2.4.2.1
   Nicotinate D-ribonucleoside + Phosphate <-> H+ + Niacin + Ribose 1-phosphate  (cytosol)
   Genes: rbp:B6259_06735

9. N-Ribosylnicotinamide:orthophosphate ribosyltransferase (rxn01646_c), EC 2.4.2.1
   Phosphate + N-Ribosylnicotinamide <-> H+ + Nicotinamide + Ribose 1-phosphate  (cytosol)
   Genes: rbp:B6259_06735

10. Nicotinamide-D-ribonucleotide amidohydrolase (rxn01669_c), EC 3.5.1.42
   H2O + Nicotinamide ribonucleotide <-> NH3 + Nicotinate ribonucleotide  (cytosol)
   Genes: cdy:F3K33_25120

11. Atp:Nicotinamide-Nucleotide Adenylyltransferase, Nucleus (rxn35310_c), EC 2.7.7.1, 2.7.7.18
   Nicotinate ribonucleotide + ATP -> Deamido-NAD + PPi  (cytosol)
   Genes: cle:Clole_2112 or mul:MUL_3692 or cpro:CPRO_05830

12. Deamino-NAD+ nucleotidohydrolase (rxn02154_c), EC 3.6.1.22, 3.6.1.9
   H2O + Deamido-NAD <-> AMP + 2 H+ + Nicotinate ribonucleotide  (cytosol)
   Genes: hpr:PARA_03980 or apel:CA267_016805

13. Nicotinate D-ribonucleotide phosphohydrolase (rxn02400_c), EC 3.1.3.5
   H2O + Nicotinate ribonucleotide -> Nicotinate D-ribonucleoside + Phosphate  (cytosol)
   Genes: bih:BIP78_1623 or gpa:GPA_27650

14. Nad(+) Synthase (Glutamine-Hydrolysing) (rxn33083_c), EC 6.3.5.1
   H2O + ATP + L-Glutamine + Deamido-NAD -> NAD + PPi + AMP + L-Glutamate + 2 H+  (cytosol)
   Genes: fpr:FP2_09800

Genes: cle:Clole_2112, mul:MUL_3692, cpro:CPRO_05830, pow:IJ21_15930, bih:BIP78_1623, gpa:GPA_27650, tto:Thethe_01281, aaxa:NCTC10138_01451, cct:CC1_05790, afg:AFULGI_00024210, hpr:PARA_03980, apel:CA267_016805, fpr:FP2_09800, cdy:F3K33_25120, rbp:B6259_06735